Gut microbiome atlas model msp_0439: Exchange and demand reactions
Organism: unclassified Alistipes (metagenomic species pangenome msp_0439)
136 reactions.

Boundary reactions, boundary, both ways: Cl-; Cu2+; Mg; Ca2+; H2O; H2; Fe2+; fe3; L-Alanine; L-Arginine; L-Asparagine; L-Aspartate; L-Cysteine; L-Glutamate; L-Glutamine; L-Histidine; L-Isoleucine; L-Leucine; L-Lysine; L-Methionine; L-Phenylalanine; L-Threonine; L-Tryptophan; L-Tyrosine; L-Valine; Glycine; L-Proline; Mn2+; Co2+; Folate; H+; Zn2+; L-Serine.

Boundary reactions, boundary, enters the system: Sulfate; Phosphate; D-Glucose; Adenosine; AMP; Deoxyadenosine; D-Ribose; Heme; HYXN; Inosine; LACT; L-Arabinose; Maltose; Niacin; Pyridoxal; Riboflavin; Sucrose; Uracil; Uridine; D-Arabinose; PAN; D-Fructose; D-Mannose; beta D-Galactose; Starch; Melibiose.

Boundary reactions, boundary, closed by default: NH3; Nitrite; O2; Amylotriose; BIOT; Cytidine; Cytosine; D-Alanine; Deoxyguanosine; Deoxyinosine; Deoxyuridine; D-Serine; GLUM; Glycerol; GSH; Guanine; Homocysteine; L-Inositol; Ornithine; PPi; XAN; 5'-Deoxyadenosine; BET; Calomide; Carnosine; Cbl; Cys-Gly; Glycolaldehyde; Maltohexaose; Methanol; N-Acetyl-D-glucosamine; Putrescine; Sorbitol; Spermidine; Taurine; Thiamin; Oxidized glutathione; Adenine; Nicotinamide; D-Glutamate; N-Acetyl-D-mannosamine; Siroheme; Menaquinone 7; 2-Demethylmenaquinone 8; Menaquinone 8; Ubiquinone-8; ABEE; Neu5Ac; Nicotinamide ribonucleotide; 1,2-Diacyl-sn-glycerol dioctadecanoyl; Cholesterol; D-Mannitol; L-Fucose; Arabinan; Amylose; Melitose; H2O2; Sulfite; N2.

Boundary reactions, boundary, leaves the system: Biomass; Butyrate; D-Lactate; Ethanol; Formate; L-Lactate; Propionate; CO2; Acetate; Succinate; H2S; Acetaldehyde; Choline; Acetoacetate; Formaldehyde; Fumarate; indol; Isovaleric acid.